MapMan bin: Solute transport > carrier-mediated transport > ZIP family
Species: Secale cereale
Database: MapMan bin assignment (PLAZA 5.0)
Identifier: 24.2.11
Parent bin: Solute transport > carrier-mediated transport
Child terms with annotated genes: Solute transport > carrier-mediated transport > ZIP family > metal cation transporter (ZIP) (23); Solute transport > carrier-mediated transport > ZIP family > metal cation transporter (ZIP13) (1); Solute transport > carrier-mediated transport > ZIP family > metal cation transporter (IAR) (1); Solute transport > carrier-mediated transport > ZIP family > metal cation transporter (ZTP) (2)

Solute transport > carrier-mediated transport > ZIP family > metal cation transporter (ZIP) (23):
GWHGASIY040610, GWHGASIY011212, GWHGASIY043348, GWHGASIY010498, GWHGASIY030943, GWHGASIY011225, GWHGASIY005699, GWHGASIY043036, GWHGASIY001654, GWHGASIY001429, GWHGASIY035441, GWHGASIY040058, GWHGASIY018058, GWHGASIY043160, GWHGASIY003866, GWHGASIY007040, GWHGASIY011196, GWHGASIY011214, GWHGASIY037825, GWHGASIY026739, GWHGASIY001437, GWHGASIY021601, GWHGASIY003865

Solute transport > carrier-mediated transport > ZIP family > metal cation transporter (ZIP13) (1):
GWHGASIY001692

Solute transport > carrier-mediated transport > ZIP family > metal cation transporter (IAR) (1):
- GWHGASIY013964

Solute transport > carrier-mediated transport > ZIP family > metal cation transporter (ZTP) (2):
GWHGASIY031574, GWHGASIY039902
